Multi-process regulation > RAM (Regulation of Ace2 and Morphogenesis) signalling
Ceratophyllum demersum, MapMan bin assignment (PLAZA 5.0)

Identifier: 27.12
Parent bin: Multi-process regulation
Child terms with annotated genes: Multi-process regulation > RAM (Regulation of Ace2 and Morphogenesis) signalling > protein kinase component (NDR) (4); Multi-process regulation > RAM (Regulation of Ace2 and Morphogenesis) signalling > NDR-activator component (MOB1/2) (3); Multi-process regulation > RAM (Regulation of Ace2 and Morphogenesis) signalling > protein kinase component (SIK1) (1); Multi-process regulation > RAM (Regulation of Ace2 and Morphogenesis) signalling > scaffold component (MO25) (3); Multi-process regulation > RAM (Regulation of Ace2 and Morphogenesis) signalling > scaffold component (FRY) (1)

Multi-process regulation > RAM (Regulation of Ace2 and Morphogenesis) signalling > protein kinase component (NDR) (4):
- CDE02G1034
- CDE02G0526
- CDE04G3791
- CDE03G0235

Multi-process regulation > RAM (Regulation of Ace2 and Morphogenesis) signalling > NDR-activator component (MOB1/2) (3):
CDE01G0523, CDE04G2559, CDE06G0354

Multi-process regulation > RAM (Regulation of Ace2 and Morphogenesis) signalling > protein kinase component (SIK1) (1):
CDE10G0108

Multi-process regulation > RAM (Regulation of Ace2 and Morphogenesis) signalling > scaffold component (MO25) (3):
CDE04G1618, CDE05G1640, CDE07G0061

Multi-process regulation > RAM (Regulation of Ace2 and Morphogenesis) signalling > scaffold component (FRY) (1):
- CDE04G3053
